# Glycerophospholipid metabolism - Clostridium acetobutylicum EA 2018
KEGG pathway cay00564
Organism: Clostridium acetobutylicum EA 2018 (Prokaryotes > Bacteria > Clostridia > Clostridium)
Derived from the reference map by orthology, which does not show that the pathway is active here.
Class: Metabolism > Lipid metabolism

Reactions
* 1,2-Diacyl-sn-glycerol => Phosphatidate. ATP + 1,2-Diacyl-sn-glycerol <=> ADP + Phosphatidate (R02240, EC 2.7.1.107). Catalysed by diacylglycerol kinase (ATP): CEA_G1307.
* Phosphatidylcholine => Choline phosphate + 1,2-Diacyl-sn-glycerol. Phosphatidylcholine + H2O <=> 1,2-Diacyl-sn-glycerol + Choline phosphate (R01312, EC 3.1.4.3). Catalysed by phospholipase C: CEA_G1031.
* sn-Glycerol 3-phosphate <=> Glycerone phosphate. sn-Glycerol 3-phosphate + NAD+ <=> Glycerone phosphate + NADH + H+ (R00842, EC 1.1.1.94). Catalysed by glycerol-3-phosphate dehydrogenase (NAD(P)+): CEA_G1725.
* 1-Acyl-sn-glycerol 3-phosphate => Phosphatidate. Phosphatidate + CoA <=> 1-Acyl-sn-glycerol 3-phosphate + Acyl-CoA (R02241, EC 2.3.1.51). Catalysed by 1-acyl-sn-glycerol-3-phosphate acyltransferase: CEA_G0699, CEA_G0977.
* sn-Glycerol 3-phosphate <=> Glycerone phosphate. sn-Glycerol 3-phosphate + NADP+ <=> Glycerone phosphate + NADPH + H+ (R00844, EC 1.1.1.94). Catalysed by glycerol-3-phosphate dehydrogenase (NAD(P)+): CEA_G1725.
* sn-Glycerol 3-phosphate <=> Glycerone phosphate. sn-Glycerol 3-phosphate + FAD <=> Glycerone phosphate + FADH2 (R00848, EC 1.1.5.3). Catalysed by glycerol-3-phosphate dehydrogenase: glpA (CEA_G1336).
* sn-Glycerol 3-phosphate => 1-Acyl-sn-glycerol 3-phosphate. Acyl phosphate + sn-Glycerol 3-phosphate <=> 1-Acyl-sn-glycerol 3-phosphate + Orthophosphate (R12241, EC 2.3.1.275). Catalysed by acyl phosphate:glycerol-3-phosphate acyltransferase: CEA_G2514.
* Phosphatidylethanolamine => Ethanolamine phosphate + 1,2-Diacyl-sn-glycerol. Phosphatidylethanolamine + H2O <=> 1,2-Diacyl-sn-glycerol + Ethanolamine phosphate (R02052, EC 3.1.4.3). Catalysed by phospholipase C: CEA_G1031.
* Phosphatidylglycerol => 1,2-Diacyl-sn-glycerol + 1,2-Diacyl-sn-glycerol. Phosphatidylglycerol + H2O <=> 1,2-Diacyl-sn-glycerol + sn-Glycerol 3-phosphate (R02027, EC 3.1.4.3). Catalysed by phospholipase C: CEA_G1031.

Modules complete in this genome
* Phosphatidylethanolamine (PE) biosynthesis, PA => PS => PE (M00093)
